A KEGG organism pathway
Organism: Laribacter hongkongensis (Prokaryotes > Bacteria > Betaproteobacteria > Laribacter)
Projected from a reference pathway through KEGG orthologs, so not all of it need apply to this organism.

[Reaction sequence 1]
1. Acetyl-CoA + Oxaloacetate <=> Citrate. Citrate + CoA <=> Acetyl-CoA + H2O + Oxaloacetate (R00351, EC 2.3.3.1). Catalysed by citrate synthase: gltA (LHK_02417).
2. Citrate <=> cis-Aconitate. Citrate <=> cis-Aconitate + H2O (R01325, EC 4.2.1.3). Catalysed by aconitate hydratase: acnA (LHK_02153); aconitate hydratase 2 / 2-methylisocitrate dehydratase: acnB (LHK_02151).
3. cis-Aconitate <=> Isocitrate. Isocitrate <=> cis-Aconitate + H2O (R01900, EC 4.2.1.3). Catalysed by aconitate hydratase: acnA; aconitate hydratase 2 / 2-methylisocitrate dehydratase: acnB.
4. Isocitrate => Glyoxylate. Isocitrate <=> Succinate + Glyoxylate (R00479, EC 4.1.3.1). Catalysed by isocitrate/methylisocitrate lyase: LHK_02742.
5. Acetyl-CoA + Glyoxylate <=> (S)-Malate. (S)-Malate + CoA <=> Acetyl-CoA + H2O + Glyoxylate (R00472, EC 2.3.3.9). Catalysed by malate synthase: aceB (LHK_00649).
6. (S)-Malate <=> Oxaloacetate. (S)-Malate + NAD+ <=> Oxaloacetate + NADH + H+ (R00342, EC 1.1.1.37). Catalysed by malate dehydrogenase: mdh (LHK_02423).

[Further reactions]
* Acetyl-CoA => Acetoacetyl-CoA. 2 Acetyl-CoA <=> CoA + Acetoacetyl-CoA (R00238, EC 2.3.1.9). Catalysed by acetyl-CoA C-acetyltransferase: thiL (LHK_01112), LHK_00206.
* Acetoacetyl-CoA => (R)-3-Hydroxybutanoyl-CoA. (R)-3-Hydroxybutanoyl-CoA + NADP+ <=> Acetoacetyl-CoA + NADPH + H+ (R01977, EC 1.1.1.36). Catalysed by acetoacetyl-CoA reductase: phaB (LHK_01110).
* (R)-3-Hydroxybutanoyl-CoA => Crotonoyl-CoA. (R)-3-Hydroxybutanoyl-CoA <=> Crotonoyl-CoA + H2O (R03027, EC 4.2.1.55). Catalysed by 3-hydroxybutyryl-CoA dehydratase: LHK_02914.
* 2-Phosphoglycolate => Glycolate. 2-Phosphoglycolate + H2O <=> Glycolate + Orthophosphate (R01334, EC 3.1.3.18). Catalysed by phosphoglycolate phosphatase: gph (LHK_01844), LHK_01067.
* Hydrogen peroxide => Oxygen. 2 Hydrogen peroxide <=> Oxygen + 2 H2O (R00009, EC 1.11.1.6). Catalysed by catalase: catA (LHK_01264).
* Glycine => L-Serine. 5,10-Methylenetetrahydrofolate + Glycine + H2O <=> Tetrahydrofolate + L-Serine (R00945, EC 2.1.2.1). Catalysed by glycine hydroxymethyltransferase: glyA (LHK_00729).
* Hydroxypyruvate => D-Glycerate. D-Glycerate + NAD+ <=> Hydroxypyruvate + NADH + H+ (R01388, EC 1.1.1.29). Catalysed by glycerate dehydrogenase: LHK_01809.
* Glycine => Ammonia. Glycine + Tetrahydrofolate + NAD+ <=> 5,10-Methylenetetrahydrofolate + Ammonia + CO2 + NADH + H+ (R01221, EC 1.4.1.27). Catalysed by glycine cleavage system P protein (glycine dehydrogenase): gcsP (LHK_02722); dihydrolipoyl dehydrogenase: lpdA2 (LHK_02413), LHK_01492, lpdA1 (LHK_00131); glycine cleavage system T protein (aminomethyltransferase): gcsT (LHK_02724); glycine cleavage system H protein: gcvH (LHK_02723).
* Formate <=> CO2. Formate + NAD+ <=> H+ + CO2 + NADH (R00519, EC 1.17.1.9). Catalysed by formate dehydrogenase major subunit: LHK_00284, LHK_00803, LHK_00804; formate dehydrogenase iron-sulfur subunit: fdoH (LHK_00802), LHK_00285; formate dehydrogenase subunit gamma: fdoI (LHK_00801), LHK_00286.
* Glycolate <=> Glyoxylate. Glycolate + NAD+ <=> Glyoxylate + NADH + H+ (R00717, EC 1.1.1.29). Catalysed by glycerate dehydrogenase: LHK_01809.
* L-Glutamate => L-Glutamine. ATP + L-Glutamate + Ammonia <=> ADP + Orthophosphate + L-Glutamine (R00253, EC 6.3.1.2). Catalysed by glutamine synthetase: glnA (LHK_01876).
* Hydroxypyruvate <=> 2-Hydroxy-3-oxopropanoate (R01394, EC 5.3.1.22). Catalysed by hydroxypyruvate isomerase: LHK_00756.
* D-Glycerate <=> 2-Hydroxy-3-oxopropanoate. D-Glycerate + NAD+ <=> 2-Hydroxy-3-oxopropanoate + NADH + H+ (R01745, EC 1.1.1.60). Catalysed by 2-hydroxy-3-oxopropionate reductase: LHK_02488.
* D-Glycerate <=> 2-Hydroxy-3-oxopropanoate. D-Glycerate + NADP+ <=> 2-Hydroxy-3-oxopropanoate + NADPH + H+ (R01747, EC 1.1.1.60). Catalysed by 2-hydroxy-3-oxopropionate reductase: LHK_02488.
* Acetate => Acetyl-CoA. ATP + Acetate + CoA <=> AMP + Diphosphate + Acetyl-CoA (R00235, EC 6.2.1.1). Catalysed by acetyl-CoA synthetase: acsA (LHK_01225).
* 4-Hydroxy-2-oxoglutarate <=> Pyruvate + Glyoxylate (R00470, EC 4.1.3.42). Catalysed by 2-dehydro-3-deoxyphosphogluconate aldolase / (4S)-4-hydroxy-2-oxoglutarate aldolase: alkD (LHK_03117).
* N-Formylderivatives => Formate. 10-Formyltetrahydrofolate + H2O <=> Formate + Tetrahydrofolate (R00944, EC 3.5.1.10). Catalysed by formyltetrahydrofolate deformylase: purU (LHK_01017).

[Compounds on the reference map, across all species]
Oxygen; CO2; Ammonia; Pyruvate; Acetyl-CoA; L-Glutamate; 2-Oxoglutarate; Hydrogen peroxide; Acetate; Oxaloacetate; Glycine; Succinate; Glyoxylate; Formate; L-Glutamine; L-Serine; Succinyl-CoA; Propanoyl-CoA; Glycerone phosphate; Butanoyl-CoA; (S)-Malate; Citrate; Glycolate; Hydroxypyruvate; 3-Phospho-D-glycerate; Oxalate; D-Glycerate; Glycolaldehyde; Isocitrate; Oxalyl-CoA; Acetoacetyl-CoA; cis-Aconitate; meso-Tartaric acid; 2-Phospho-D-glycerate; (S)-Methylmalonyl-CoA; Formyl-CoA; Crotonoyl-CoA; Pentanoyl-CoA; (R,R)-Tartaric acid; Dihydroxyfumarate; 2-Phosphoglycolate; 4-Hydroxy-2-oxoglutarate; 2-Hydroxy-3-oxopropanoate; D-Ribulose 1,5-bisphosphate; (R)-Methylmalonyl-CoA; Ethylene glycol; Mesaconate; 3-Ethylmalate; 3-Oxalomalate; 3-Propylmalate; Formyl phosphate; 2-Hydroxy-3-oxoadipate; 2-Hydroxy-3-oxosuccinate; trans-2,3-Epoxysuccinate; (R)-3-Hydroxybutanoyl-CoA; L-threo-3-Methylaspartate; L-Malyl-CoA; L-erythro-3-Methylmalyl-CoA; 2-Methylfumaryl-CoA; N-Formylderivatives; (2S)-Ethylmalonyl-CoA; (2S)-Methylsuccinyl-CoA; (2R)-Ethylmalonyl-CoA; D-Ribulose 1-phosphate

The pathway described above: Glyoxylate and dicarboxylate metabolism - Laribacter hongkongensis
KEGG pathway lhk00630
Class: Metabolism > Carbohydrate metabolism

[Modules complete in this genome]
* Glyoxylate cycle (M00012)
* Glycine cleavage system (M00621)

[Related pathways]
* Glycolysis / Gluconeogenesis; Citrate cycle (TCA cycle); Pentose phosphate pathway; Fatty acid degradation; Purine metabolism; Alanine, aspartate and glutamate metabolism; Glycine, serine and threonine metabolism; Pyruvate metabolism; Carbon fixation by Calvin cycle; Vitamin B6 metabolism; Nitrogen metabolism
